Organism: Homo sapiens

Components:
1. SSTR1 (Somatostatin receptor type 1, UniProt P30872)
2. SPNS3 (Protein spinster homolog 3, UniProt Q6ZMD2)
3. MYEOV (Myeloma-overexpressed gene protein, UniProt Q96EZ4)
4. OR2S2 (Olfactory receptor 2S2, UniProt Q9NQN1)
5. UBQLN4 (Ubiquilin-4, UniProt Q9NRR5)
6. UBQLN1 (Ubiquilin-1, UniProt Q9UMX0)

hu.MAP: huMAP3_14701.1
Evidence: machine learning method evidence used in automatic assertion (ECO:0008004)

Complex: Predicted complex MYEOV-OR2S2-SPNS3-SSTR1 and others
Complex Portal accession: CPX-19567